EMBL GEMs Streptomyces glaucescens GLA O: PHAs Metabolism
Organism: Streptomyces glaucescens GLA O
8 reactions and 1 gene.
The model file names no subsystems; reactions are grouped by the subsystem or pathway that their identifiers have in BiGG, VMH, KEGG or MetaCyc, so a group may be only a fragment of its pathway.

- (R)-3-Hydroxydodecanoyl-[acyl-carrier protein] + CoA <=> Acyl carrier protein + (R)-3-Hydroxydodecanoyl-CoA in the cytosol. 3 Hydroxyacyl ACPCoA Transacylase, no gene assigned.
- (R)-3-Hydroxytetradecanoyl-[acyl-carrier protein] + CoA <=> Acyl carrier protein + (R)-3-hydroxytetradecanoyl-coa in the cytosol. 3 Hydroxyacyl ACPCoA Transacylase, no gene assigned.
- (R)-3-Hydroxyhexanoyl-[acyl-carrier protein] + CoA <=> Acyl carrier protein + (R)-Hydroxyhexanoyl-CoA in the cytosol. 3 Hydroxyacyl ACPCoA Transacylase, no gene assigned.
- (R)-3-Hydroxyoctanoyl-[acyl-carrier protein] + CoA <=> Acyl carrier protein + (R)-Hydroxyoctanoyl-CoA in the cytosol. 3 Hydroxyacyl ACPCoA Transacylase, no gene assigned.
- 3-Oxooctanoyl-CoA + H+ + NADPH <=> NADP+ + (R)-Hydroxyoctanoyl-CoA in the cytosol. 3R  3 Hydroxyacyl CoANADP oxidoreductase (EC 1.1.1.36), encoded by WP_043507185.1.
- 3-Oxohexanoyl-CoA + H+ + NADPH <=> NADP+ + (R)-Hydroxyhexanoyl-CoA in the cytosol. 3R  3 Hydroxyacyl CoANADP oxidoreductase (EC 1.1.1.36), encoded by WP_043507185.1.
- 3-Oxotetradecanoyl-CoA + H+ + NADPH <=> NADP+ + (R)-3-hydroxytetradecanoyl-coa in the cytosol. 3R  3 Hydroxyacyl CoANADP oxidoreductase (EC 1.1.1.36), encoded by WP_043507185.1.
- 3-Oxododecanoyl-CoA + H+ + NADPH <=> NADP+ + (R)-3-Hydroxydodecanoyl-CoA in the cytosol. R  Hydroxyacyl CoANADP oxidoreductase, encoded by WP_043507185.1.